Multi-process regulation > calcium-dependent signalling > SnRK2-interacting calcium sensor activities > SCSsister-clade calcium sensor
Solanum lycopersicum, MapMan bin assignment (PLAZA 5.0)

Identifier: 27.7.3.2
Parent bin: Multi-process regulation > calcium-dependent signalling > SnRK2-interacting calcium sensor activities

Genes assigned to this bin (1):
- LOC101262051 (uncharacterized LOC101262051)
